Pathway: Carbon fixation in photosynthetic organisms - Lactobacillus intestinalis
KEGG pathway liq00710
Organism: Lactobacillus intestinalis (Prokaryotes > Bacteria > Bacilli > Lactobacillus)
Projected from a reference pathway through KEGG orthologs, so not all of it need apply to this organism.
Class: Metabolism > Energy metabolism

Reductive pentose phosphate cycle (Calvin cycle) (module M00165, partly present)
(1) CO2 + D-Ribulose 1,5-bisphosphate => 3-Phospho-D-glycerate. Reaction R00024. No gene is listed for this step.
(2) 3-Phospho-D-glycerate => 3-Phospho-D-glyceroyl phosphate. ATP + 3-Phospho-D-glycerate <=> ADP + 3-Phospho-D-glyceroyl phosphate (R01512, EC 2.7.2.3). Catalysed by phosphoglycerate kinase: KBW87_05460.
(3) 3-Phospho-D-glyceroyl phosphate => D-Glyceraldehyde 3-phosphate. D-Glyceraldehyde 3-phosphate + Orthophosphate + NAD+ <=> 3-Phospho-D-glyceroyl phosphate + NADH + H+ (R01061, EC 1.2.1.12). Catalysed by glyceraldehyde 3-phosphate dehydrogenase (phosphorylating): gap (KBW87_05465).
(4) D-Glyceraldehyde 3-phosphate <=> Glycerone phosphate (R01015, EC 5.3.1.1). Catalysed by triosephosphate isomerase (TIM): KBW87_05455.
(5) D-Glyceraldehyde 3-phosphate + Glycerone phosphate => D-Fructose 1,6-bisphosphate. D-Fructose 1,6-bisphosphate <=> Glycerone phosphate + D-Glyceraldehyde 3-phosphate (R01068, EC 4.1.2.13). Catalysed by fructose-bisphosphate aldolase, class II: KBW87_02685.
(6) D-Fructose 1,6-bisphosphate => D-Fructose 6-phosphate. Reaction R00762. No gene is listed for this step.
(7) D-Fructose 6-phosphate + D-Glyceraldehyde 3-phosphate => D-Erythrose 4-phosphate + D-Xylulose 5-phosphate. Reaction R01067. No gene is listed for this step.
(8) D-Erythrose 4-phosphate + Glycerone phosphate => Sedoheptulose 1,7-bisphosphate. Sedoheptulose 1,7-bisphosphate <=> Glycerone phosphate + D-Erythrose 4-phosphate (R01829, EC 4.1.2.13). Catalysed by fructose-bisphosphate aldolase, class II: KBW87_02685.
(9) From the product of step 7: D-Erythrose 4-phosphate + D-Fructose 6-phosphate => Sedoheptulose 7-phosphate + D-Glyceraldehyde 3-phosphate. Reaction R08575. No gene is listed for this step.
(10) From the product of step 8: Sedoheptulose 1,7-bisphosphate => Sedoheptulose 7-phosphate. Reaction R01845. No gene is listed for this step.
(11) Sedoheptulose 7-phosphate + D-Glyceraldehyde 3-phosphate => D-Ribose 5-phosphate + D-Xylulose 5-phosphate. Reaction R01641. No gene is listed for this step.
(12) D-Ribose 5-phosphate <=> D-Ribulose 5-phosphate (R01056, EC 5.3.1.6). Catalysed by ribose 5-phosphate isomerase A: rpiA (KBW87_05725), KBW87_08715.
(13) From the product of step 11: D-Xylulose 5-phosphate => D-Ribulose 5-phosphate. D-Ribulose 5-phosphate <=> D-Xylulose 5-phosphate (R01529, EC 5.1.3.1). Catalysed by ribulose-phosphate 3-epimerase: rpe (KBW87_03300).
(14) D-Ribulose 5-phosphate => D-Ribulose 1,5-bisphosphate. Reaction R01523. No gene is listed for this step.

C4-dicarboxylic acid cycle, phosphoenolpyruvate carboxykinase type (module M00170, partly present)
(1) Phosphoenolpyruvate => Oxaloacetate. Orthophosphate + Oxaloacetate <=> H2O + Phosphoenolpyruvate + CO2 (R00345, EC 4.1.1.31). Catalysed by phosphoenolpyruvate carboxylase: ppc (KBW87_08915).
(2) Oxaloacetate <=> L-Aspartate. Reaction R00355. No gene is listed for this step.
(3) L-Aspartate <=> Oxaloacetate. Reaction R00355. No gene is listed for this step.
(4) Oxaloacetate => Phosphoenolpyruvate. ATP + Oxaloacetate <=> ADP + Phosphoenolpyruvate + CO2 (R00341, EC 4.1.1.49). Catalysed by phosphoenolpyruvate carboxykinase (ATP): KBW87_06350.
